One subsystem of EMBL GEMs Granulosicoccus antarcticus IMCC3135, a genome-scale metabolic model of Granulosicoccus antarcticus IMCC3135: 3 reactions and 4 genes.
The model file names no subsystems; reactions are grouped by the subsystem or pathway that their identifiers have in BiGG, VMH, KEGG or MetaCyc, so a group may be only a fragment of its pathway.

1. Fatty acid  CoA ligase  hexadecanoate, EC 6.2.1.3
   ATP + Coenzyme A + Hexadecanoate (n-C16:0) => AMP + Palmitoyl-CoA (n-C16:0CoA) + Diphosphate  (cytosol)
   Genes: WP_088916332.1 or WP_088919503.1 or WP_088919927.1 or WP_088921955.1

2. Fatty acid  CoA ligase  hexadecenoate
   ATP + Coenzyme A + Hexadecenoate (n-C16:1) => AMP + Hexadecenoyl-CoA (n-C16:1CoA) + Diphosphate  (cytosol)
   Genes: WP_088916332.1 or WP_088921955.1

3. Fatty acid  CoA ligase  octadecenoate
   ATP + Coenzyme A + Octadecenoate (n-C18:1) => AMP + Octadecenoyl-CoA (n-C18:1CoA) + Diphosphate  (cytosol)
   Genes: WP_088916332.1 or WP_088921955.1

Genes: WP_088916332.1, WP_088919503.1, WP_088919927.1, WP_088921955.1

Subsystem: Fatty acid activation